Pathway: Folate transport and metabolism - Photorhabdus akhurstii
KEGG pathway pakh04981
Organism: Photorhabdus akhurstii (Prokaryotes > Bacteria > Enterobacteria > Photorhabdus)
Projected from a reference pathway through KEGG orthologs, so not all of it need apply to this organism.
Class: Organismal Systems > Digestive system

Genes
* B0X70_18185: 5-formyltetrahydrofolate cyclo-ligase [K01934; EC 6.3.3.2]
* folA (B0X70_03505): dihydrofolate reductase [K00287; EC 1.5.1.3]
* B0X70_16960: serine hydroxymethyltransferase [K00600; EC 2.1.2.1]
* glyA (B0X70_21310): serine hydroxymethyltransferase [K00600; EC 2.1.2.1]
* B0X70_03605: thymidylate synthase [K00560; EC 2.1.1.45]
